lipid-dependent phytate biosynthesis I (via Ins(1,4,5)P3)

Organism: Amaranthus hypochondriacus
Source: AhypochondriacusCyc enzyme list, placed on PMN pathways by enzyme name (computationally predicted pathway/genome database)

Steps:
1. D-myo-inositol (1,4,5)-trisphosphate + ATP => H+ + D-myo-inositol (1,4,5,6)-tetrakisphosphate + ADP (EC 2.7.1.151; 2.7.1.151-RXN)
   enzyme: myo-inositol-1,4,5-trisphosphate 6-kinase, encoded by AH013031, AH015351, AH015350
2. D-myo-inositol (1,4,5,6)-tetrakisphosphate + ATP => H+ + D-myo-inositol 1,3,4,5,6-pentakisphosphate + ADP (EC 2.7.1.151; RXN-7162)
   enzyme: myo-inositol (1,4,5,6)-tetrakisphosphate 3-phosphatase, encoded by AH013031, AH015351, AH015350
3. ATP + D-myo-inositol 1,3,4,5,6-pentakisphosphate => ADP + phytate + H+ (EC 2.7.1.158; RXN-7163)
   enzyme: inositol-1,3,4,5,6-pentakisphosphate 2-kinase, encoded by AH018415, AH007244, AH009262, AH004551
4. D-myo-inositol (1,4,5,6)-tetrakisphosphate + ATP => H+ + D-myo-inositol (1,2,4,5,6)-pentakisphosphate + ADP (EC 2.7.1; RXN-7182)
   no enzyme is linked to this step in the database
   follows step 1

Genes (7): AH013031, AH015351, AH015350, AH018415, AH007244, AH009262, AH004551

Identifier: PWY-4541
Synonyms: lipid-dependent phytic acid biosynthesis I (via Ins(1,4,5)P3); lipid-dependent InsP6 biosynthesis I (via Ins(1,4,5)P3)
Pathway class: Cyclitol Degradation; Cyclitols Biosynthesis
Linked pathways: D-myo-inositol 1,3,4,5,6-pentakisphosphate -> lipid-dependent phytate biosynthesis II (via Ins(1,3,4)P3); D-myo-inositol (1,4,5)-trisphosphate -> phospholipases

Summary (from the reference record of this pathway):
General Information: Phytate (phytic acid) is the most abundant myo-inositol phosphate (hexakisphosphate) in plant cells. Phytate serves as a storage form of myo-inositol, phosphate and mineral nutrients for utilization during seed germination and seedling growth. It is deposited within single-membrane storage organelles referred to as protein bodies and is usually present as mixed complexes with minerals (K+, Mg2+, Ca2+, Fe2+, Zn2+) known as phytin [PMID 11590064, 8744268]. Up to 80% of the total seed phosphorus is stored in phytin [PMID 15700415]. Although phytate is found in large quantities in seeds, it is also present in other plant tissues and organs such as pollen, roots, tuber and turions (for review see [PMID 14568069]). The potential of phytate to form very stable complexes with mineral and proteins confers upon this molecule its notorious antinutritional properties. Humans and monogastric animals lack the hydrolytic phytases in their digestive tract. Therefore, the high concentrations of phytate in food grains and its ability to chelate mineral cations compromise mineral absorption. Undigested phytate in animal waste also contributes to eutrophication and environmental phosphorus pollution [PMID 11590064, 11906835]. Currently, little is known of the biosynthesis of phytate. There appears to be several routes of synthesis: a lipid-dependent route which uses Ins(1,4,5)P3 produced from phosphatidylinositol 4,5-biphosphate hydrolysis by phospholipase C (see phospholipases), and a lipid-independent route relying on the phosphorylation of myo-inositol or Ins(3)P. This Pathway in Plants: In this pathway, phytate is obtained from the successive phosphorylation of Ins(1,4,5)P3. This latter compound is released from PtdIns(4,5)P2 (phosphatidylinositol 4,5-biphosphate) by the action of a specific phospholipase C. The following phosphorylation steps are catalyzed by two enzymes: an Ins(1,4,5)P3 3-/5-/6-kinase, which in Arabidopsis thaliana is encoded by two genes, AtIPK2α andAtIPK2β; and an inositol polyphosphate 2-kinase, encoded by the Arabidopsis AtIPK1 gene. All of these proteins can catalyze the conversion of several inositol phosphates.
